Malonyl-CoA biosynthesis in Campylobacter ureolyticus ACS-301-V-Sch3b

Class: Lipid metabolism. Proteins placed by automatic annotation (unreviewed entries).

Sub-pathway: malonyl-CoA from acetyl-CoA
Step 1 of 1: biotin carboxylase (EC 6.3.4.14). Genes: HMPREF9309_00251 (S3XM00)
  N(6)-biotinyl-L-lysyl-[protein] + hydrogencarbonate + ATP = N(6)-carboxybiotinyl-L-lysyl-[protein] + ADP + phosphate + H(+) [RHEA:13501]
Step 1 of 1: acetyl-CoA carboxytransferase (EC 2.1.3.15). Genes: accD (HMPREF9309_01520, S3XBI2), accA (HMPREF9309_00288, S3XI63)
  N(6)-carboxybiotinyl-L-lysyl-[protein] + acetyl-CoA = N(6)-biotinyl-L-lysyl-[protein] + malonyl-CoA [RHEA:54728]
